Organism: Paucilactobacillus oligofermentans DSM 15707, genome GCF_900015005.1 (Bacilli); 8 of 12 orthologous groups of one pathway present.

- AtpA, FoF1-type ATP synthase, alpha subunit (COG0056; EC 7.1.2.2): LACOL_RS06715 (WP_057889339.1, 506 aa)
- AtpD, FoF1-type ATP synthase, beta subunit (COG0055; EC 7.1.2.2): LACOL_RS06705 (WP_057889341.1, 467 aa)
- AtpG, FoF1-type ATP synthase, gamma subunit (COG0224; EC 7.1.2.2): LACOL_RS06710 (WP_057889340.1, 307 aa)
- AtpH, FoF1-type ATP synthase, delta subunit (COG0712; EC 7.1.2.2): LACOL_RS06720 (WP_057889338.1, 179 aa)
- AtpC, FoF1-type ATP synthase, epsilon subunit (COG0355; EC 7.1.2.2): LACOL_RS06700 (WP_057889342.1, 138 aa)
- AtpB, FoF1-type ATP synthase, membrane subunit a (COG0356; EC 7.1.2.2): LACOL_RS06735 (WP_057889335.1, 238 aa)
- AtpF, FoF1-type ATP synthase, membrane subunit b or b' (COG0711; EC 7.1.2.2): LACOL_RS06725 (WP_057889337.1, 170 aa)
- AtpE, FoF1-type ATP synthase, membrane subunit c/Archaeal/vacuolar-type H+-ATPase, subunit K (COG0636; EC 7.1.2.2): LACOL_RS06730 (WP_057889336.1, 70 aa)
Not found in this genome: AtpI (COG3312), AtpZ (COG5336), Atp1 (COG5756), AtpR (COG5757)

Pathway or system: FoF1-type ATP synthase.
